Pathway: Glycosaminoglycan biosynthesis - keratan sulfate - Argopecten irradians (bay scallop)
KEGG pathway airr00533
Organism: Argopecten irradians (bay scallop) (Eukaryotes > Animals > other Protostomes > Mollusks)
The steps and any description are KEGG's general ones. This genome's genes are matched to them by orthology.
Class: Metabolism > Glycan biosynthesis and metabolism

## Genes
138318095: alpha-(1,6)-fucosyltransferase-like [K00717; EC 2.4.1.68]
138318369: beta-1,4-N-acetylgalactosaminyltransferase bre-4-like [K07966; EC 2.4.1.22, 2.4.1.90, 2.4.1.38, 2.4.1.-]
138318409: beta-1,4-galactosyltransferase 4-like isoform X1 [K07966; EC 2.4.1.22, 2.4.1.90, 2.4.1.38, 2.4.1.-]
138314952: beta-1,4-galactosyltransferase 3-like [K07968; EC 2.4.1.90, 2.4.1.38, 2.4.1.-]
138336459: beta-1,4-N-acetylgalactosaminyltransferase bre-4-like isoform X1 [K07968; EC 2.4.1.90, 2.4.1.38, 2.4.1.-]
138317425: carbohydrate sulfotransferase 1-like isoform X1 [K09671; EC 2.8.2.-]
138336183: carbohydrate sulfotransferase 5-like [K09671; EC 2.8.2.-]
138306920: carbohydrate sulfotransferase 1-like [K01022; EC 2.8.2.21]
138307709: carbohydrate sulfotransferase 1-like [K01022; EC 2.8.2.21]
138307947: carbohydrate sulfotransferase 1-like [K01022; EC 2.8.2.21]
138308571: carbohydrate sulfotransferase 1-like [K01022; EC 2.8.2.21]
138308572: carbohydrate sulfotransferase 1-like [K01022; EC 2.8.2.21]
138313463: carbohydrate sulfotransferase 1-like [K01022; EC 2.8.2.21]
138315361: carbohydrate sulfotransferase 1-like [K01022; EC 2.8.2.21]
138319874: carbohydrate sulfotransferase 1-like [K01022; EC 2.8.2.21]
138319921: carbohydrate sulfotransferase 1-like [K01022; EC 2.8.2.21]
138322042: carbohydrate sulfotransferase 1-like [K01022; EC 2.8.2.21]
138322451: carbohydrate sulfotransferase 1-like [K01022; EC 2.8.2.21]
138330344: carbohydrate sulfotransferase 1-like isoform X1 [K01022; EC 2.8.2.21]
138330556: carbohydrate sulfotransferase 1-like [K01022; EC 2.8.2.21]
138331322: carbohydrate sulfotransferase 1-like [K01022; EC 2.8.2.21]
138332210: carbohydrate sulfotransferase 1-like [K01022; EC 2.8.2.21]
138336701: carbohydrate sulfotransferase 3-like isoform X1 [K04745; EC 2.8.2.-]
138304658: carbohydrate sulfotransferase 4-like [K04746; EC 2.8.2.-]
138304660: carbohydrate sulfotransferase 4-like [K04746; EC 2.8.2.-]
138335980: carbohydrate sulfotransferase 1-like [K04746; EC 2.8.2.-]
138336433: carbohydrate sulfotransferase 6-like isoform X1 [K04746; EC 2.8.2.-]
